A KEGG organism pathway
Organism: Brakhagea slesvicensis SH467
The steps and any description are KEGG's general ones. This genome's genes are matched to them by orthology.
Only part of this genome's gene assignments is listed here.

## Reactions
GDP-mannose => GDP-4-dehydro-6-deoxy-D-mannose. GDP-mannose <=> GDP-4-dehydro-6-deoxy-D-mannose + H2O (R00888, EC 4.2.1.47). Catalysed by GDPmannose 4,6-dehydratase: gmd (SH467x_000551).

The pathway described above: O-Antigen nucleotide sugar biosynthesis - Brakhagea slesvicensis SH467
KEGG pathway bslv00541
Class: Metabolism > Glycan biosynthesis and metabolism
